# Streptomycin biosynthesis - Mycobacterium branderi
KEGG pathway mbrd00521
Organism: Mycobacterium branderi (Prokaryotes > Bacteria > Actinomycetota > Mycobacterium)
Derived from the reference map by orthology, which does not show that the pathway is active here.
Class: Metabolism > Biosynthesis of other secondary metabolites

Streptomycin is an aminocyclitol-aminoglycoside antibiotic produced by Streptomyces griseus. Streptomycin consists of aminocyclitol (streptidine), 6-deoxyhexose (streptose), and N-methyl-L-glucosamine moieties, which are formed by independent biosynthetic pathways. All of the moieties are derived from D-glucose. The streptidine moiety is synthesized via myo-inositol, which is then oxidized at C-1 and transaminated to give scyllo-inosamine. After phosphorylation, the compound is transamidinated by arginine. The same procedure is repeated at the C-3 position. The streptose moiety is made from D-glucose via a dTDP-glucose pathway. The exact biosynthetic route for the N-methyl-L-glucosamine moiety is unknown, though the biosynthetic gene cluster have been proposed.

dTDP-L-Rha biosynthesis, Glc-1P => dTDP-L-Rha (module M00793, complete in this genome):
1) D-Glucose 1-phosphate => dTDP-glucose. dTTP + D-Glucose 1-phosphate <=> Diphosphate + dTDP-glucose (R02328, EC 2.7.7.24). Catalysed by glucose-1-phosphate thymidylyltransferase: rmlA (MBRA_11460).
2) dTDP-glucose => dTDP-4-oxo-6-deoxy-D-glucose. dTDP-glucose <=> dTDP-4-oxo-6-deoxy-D-glucose + H2O (R06513, EC 4.2.1.46). Catalysed by dTDP-glucose 4,6-dehydratase: MBRA_54780, rmlB (MBRA_05660).
3) dTDP-4-oxo-6-deoxy-D-glucose <=> dTDP-4-dehydro-beta-L-rhamnose (R06514, EC 5.1.3.13). Catalysed by dTDP-4-dehydrorhamnose 3,5-epimerase: rmlC (MBRA_05670), MBRA_26120.
4) dTDP-4-dehydro-beta-L-rhamnose => dTDP-L-rhamnose. dTDP-L-rhamnose + NADP+ <=> dTDP-4-dehydro-beta-L-rhamnose + NADPH + H+ (R02777, EC 1.1.1.133). Catalysed by dTDP-4-dehydrorhamnose reductase: rmlD (MBRA_03660).

Further reactions:
  D-Glucose 1-phosphate <=> D-Glucose 6-phosphate (R08639, EC 5.4.2.2). Catalysed by phosphoglucomutase: pgmA (MBRA_49440).
  D-Glucose 6-phosphate <=> 1D-myo-Inositol 3-phosphate (R07324, EC 5.5.1.4). Catalysed by myo-inositol-1-phosphate synthase: MBRA_15860.
  1D-myo-Inositol 3-phosphate => myo-Inositol. 1D-myo-Inositol 3-phosphate + H2O <=> myo-Inositol + Orthophosphate (R01187, EC 3.1.3.25). Catalysed by myo-inositol-1(or 4)-monophosphatase: impA (MBRA_41410), suhB (MBRA_45190).
  myo-Inositol => 2,4,6/3,5-Pentahydroxycyclohexanone. myo-Inositol + NAD+ <=> 2,4,6/3,5-Pentahydroxycyclohexanone + NADH + H+ (R01183, EC 1.1.1.18). Catalysed by myo-inositol 2-dehydrogenase / D-chiro-inositol 1-dehydrogenase: MBRA_12800.
  D-Glucose => D-Glucose 6-phosphate. ATP + D-Glucose <=> ADP + D-Glucose 6-phosphate (R00299, EC 2.7.1.2). Catalysed by glucokinase: MBRA_06810.

Modules complete in this genome:
  dTDP-L-Rha biosynthesis, Glc-1P => dTDP-L-Rha (M00793)
